Corynebacterium-Pseudopelargi (paromita98/RECONSTRUCTION-OF-GENOME-SCALE-METABOLIC-MODEL): 1,3-dimethylbenzene degradation to 3-methylbenzoate
Organism: Corynebacterium pseudopelargi
14 reactions and 6 genes.

1. 4-hydroxybenzaldehyde:NAD+ oxidoreductase, EC 1.2.1.28
   H2O + NAD + p-Hydroxybenzaldehyde <-> 2 H+ + NADH + 4-Hydroxybenzoate  (cytosol)
   Genes: NZ_CP033898_1_1733882_1732407 or NZ_CP033898_1_1740714_1742144
   KEGG R01293; MetaNetX MNXR105209

2. Aromatic alcohol:NAD+ oxidoreductase, EC 1.1.1.90
   NAD + Phenylcarbinol <-> H+ + NADH + Benzaldehyde  (cytosol)
   KEGG R01487, R01763; MetaNetX MNXR96362

3. Benzaldehyde:NAD+ oxidoreductase, EC 1.2.1.29
   H2O + NAD + Benzaldehyde <-> 2 H+ + NADH + Benzoate  (cytosol)
   Genes: NZ_CP033898_1_149872_148388 or NZ_CP033898_1_1668525_1667101 or NZ_CP033898_1_1733882_1732407 or NZ_CP033898_1_1740702_1742135 or NZ_CP033898_1_743720_742254
   KEGG R01419, R01486; MetaNetX MNXR96365

4. cyclohexanol:NAD+ oxidoreductase, EC 1.1.1.90
   H+ + NADH + Cyclohexanone <-> NAD + Hexalin  (cytosol)
   KEGG R02229; MetaNetX MNXR107392

5. Phenylethylalcohol:NAD+ oxidoreductase, EC 1.1.1.90
   NAD + 2-phenylethanol <-> H+ + NADH + alpha-Tolualdehyde  (cytosol)
   KEGG R02611; MetaNetX MNXR95722

6. 4-Hydroxyphenylethanol:NAD+ oxidoreductase, EC 1.1.1.90
   NAD + Tyrosol <-> H+ + NADH + 4-Hydroxyphenylacetaldehyde  (cytosol)
   KEGG R04304; MetaNetX MNXR108795

7. p-Cumic alcohol:NAD+ oxidoreductase, EC 1.1.1.90
   NAD + p-Cumic alcohol <-> H+ + NADH + Cuminaldehyde  (cytosol)
   KEGG R05232; MetaNetX MNXR109408

8. 4-Methylbenzyl alcohol:NAD+ oxidoreductase, EC 1.1.1.90
   NAD + 4-Tolylcarbinol <-> H+ + NADH + p-Tolualdehyde  (cytosol)
   KEGG R05282; MetaNetX MNXR95030

9. p-Methylbenzaldehyde:NADP+ oxidoreductase, EC 1.2.1.28
   H2O + NADP + p-Tolualdehyde <-> 2 H+ + NADPH + Toluate  (cytosol)
   Genes: NZ_CP033898_1_1668525_1667101
   KEGG R05289; MetaNetX MNXR109459

10. Benzyl alcohol dehydrogenase, EC 1.1.1.90
   NAD + 3-methylbenzylalcohol <-> H+ + NADH + m-Tolualdehyde  (cytosol)
   KEGG R05347; MetaNetX MNXR94914

11. rxn03935, EC 1.2.1.28
   H2O + NADP + m-Tolualdehyde <-> 2 H+ + NADPH + m-toluate  (cytosol)
   Genes: NZ_CP033898_1_1668525_1667101
   KEGG R05664; MetaNetX MNXR109746

12. rxn03650, EC 1.1.1.90
   NAD + 2-Methylbenzyl alcohol <-> H+ + NADH + o-Tolualdehyde  (cytosol)
   KEGG R05348; MetaNetX MNXR109500

13. rxn03934, EC 1.2.1.28
   H2O + NADP + o-Tolualdehyde <-> 2 H+ + NADPH + o-Toluate  (cytosol)
   Genes: NZ_CP033898_1_1668525_1667101
   KEGG R05663; MetaNetX MNXR109745

14. 3-hydroxybenzaldehyde:NAD+ oxidoreductase, EC 1.2.1.28
   H2O + NAD + 3-Hydroxybenzaldehyde <-> 2 H+ + NADH + 3-Hydroxybenzoate  (cytosol)
   Genes: NZ_CP033898_1_1733882_1732407 or NZ_CP033898_1_1740714_1742144
   KEGG R07667; MetaNetX MNXR111262